Organism: Mus musculus (translated from human by orthology)
Evidence: text mining, prediction, high-throughput screens or automatic expansion of pathway diagrams; not curated as such by hand

Text-mined or predicted regulation:
1. Transcription factors without a cited paper, each regulates transcription of [this gene product]: Cebpa, Ctcf, E2f4, Egr1, Ets1, Fos, Foxa1, Foxp1, Gata2, Gata3, Hnf4a, Stat1, Tfap2c [PAZAR, DoRothEA confidence D]; E2f1, Hoxa9, Mbd1 [ReMap, DoRothEA confidence D]

Target: 4931414P19Rik
Identifier: Q8K2W9
Protein name: Uncharacterized protein C14orf93 homolog